2-dehydro-3-deoxy-D-gluconate degradation in Xenorhabdus eapokensis

Class: Carbohydrate acid metabolism. Proteins placed by automatic annotation (unreviewed entries).

Sub-pathway: D-glyceraldehyde 3-phosphate and pyruvate from 2-dehydro-3-deoxy-D-gluconate
Step 2 of 2: 2-dehydro-3-deoxy-phosphogluconate aldolase (EC 4.1.2.14); 2-dehydro-3-deoxy-phosphogluconate/2-dehydro-3-deoxy-6-phosphogalactonate aldolase (EC 4.1.2.55). Genes: Xedl_03526 (A0A1Q5THQ6)
  2-dehydro-3-deoxy-6-phospho-D-gluconate = D-glyceraldehyde 3-phosphate + pyruvate [RHEA:17089]
